Path2Models BMID000000140833: Lysine degradation
Organism: Populus trichocarpa
18 reactions and 42 genes.
The model assigns no subsystems; reactions are grouped by the KEGG pathway of their KEGG reaction, so a group may be only a fragment of its pathway. Arrows are two-way because the pipeline did not curate directions.

1. (S)-3-Hydroxybutanoyl-CoA hydro-lyase (MNXR1863_i), EC 4.2.1.-, 4.2.1.116, 4.2.1.17, 4.2.1.55
   H2O + crotonoyl-CoA(4-) <-> (S)-3-hydroxybutanoyl-CoA(4-)  (intracellular)
   Genes: POPTR_725677 or POPTR_825852

2. (S)-3-Hydroxybutanoyl-CoA:NAD+ oxidoreductase (MNXR2899_i), EC 1.1.1.157, 1.1.1.211, 1.1.1.35
   H(+) + NADH(2-) + acetoacetyl-CoA(4-) <-> (S)-3-hydroxybutanoyl-CoA(4-) + NAD(+)  (intracellular)
   Genes: POPTR_725677 or POPTR_825852 or POPTR_742962

3. N6-(L-1,3-Dicarboxypropyl)-L-lysine:NAD+ oxidoreductase (MNXR32776_i), EC 1.5.1.9
   H2O + L-saccharopine + NAD(+) <-> H(+) + NADH(2-) + allysine zwitterion + L-glutamate  (intracellular)
   Genes: POPTR_739274

4. L-2-Aminoadipate-6-semialdehyde:NAD+ 6-oxidoreductase (MNXR321_i), EC 1.2.1.-, 1.2.1.31
   H2O + allysine zwitterion + NAD(+) <-> 2 H(+) + NADH(2-) + L-2-aminoadipate  (intracellular)
   Genes: POPTR_745820 or POPTR_853157

5. L-2-Aminoadipate-6-semialdehyde:NADP+ 6-oxidoreductase (MNXR5503_i), EC 1.2.1.31
   H2O + allysine zwitterion + NADP(+) <-> 2 H(+) + L-2-aminoadipate + NADPH  (intracellular)
   Genes: POPTR_745820 or POPTR_853157

6. 4-Trimethylammoniobutanal:NAD+ 1-oxidoreductase (MNXR6959_i), EC 1.2.1.3, 1.2.1.47
   H2O + NAD(+) + 4-trimethylammoniobutanal <-> 2 H(+) + NADH(2-) + 4-(trimethylammonio)butanoate  (intracellular)
   Genes: POPTR_666446 or POPTR_706284 or POPTR_745820 or POPTR_754562 or POPTR_823362 or POPTR_830473 or POPTR_831510 or POPTR_832403 or POPTR_853157 or POPTR_861574 or POPTR_928126

7. Butanoyl-CoA:(acceptor) 2,3-oxidoreductase (MNXR410_i), EC 1.3.1.44, 1.3.8.1, 1.3.99.2
   H(+) + NADH(2-) + crotonoyl-CoA(4-) <-> butanoyl-CoA + NAD(+)  (intracellular)
   Genes: POPTR_582787 or POPTR_646132 or POPTR_717426 or POPTR_725647 or POPTR_735866 or POPTR_780712 or POPTR_831370 or POPTR_832274 or POPTR_836303

8. N6-(L-1,3-Dicarboxypropyl)-L-lysine:NAD+ oxidoreductase (L-lysine-forming) (MNXR4761_i), EC 1.5.1.7
   H2O + L-saccharopine + NAD(+) <-> H(+) + NADH(2-) + 2-oxoglutarate + L-lysinium(1+)  (intracellular)
   Genes: POPTR_739274

9. N6-(L-1,3-Dicarboxypropyl)-L-lysine:NADP+ oxidoreductase (L-lysine-forming) (MNXR4762_i), EC 1.5.1.7, 1.5.1.8
   H2O + L-saccharopine + NADP(+) <-> H(+) + 2-oxoglutarate + NADPH + L-lysinium(1+)  (intracellular)
   Genes: POPTR_739274

10. N6-(L-1,3-Dicarboxypropyl)-L-lysine:NADP+ oxidoreductase (MNXR32358_i), EC 1.5.1.10, 1.5.1.9
   H2O + L-saccharopine + NADP(+) <-> H(+) + allysine zwitterion + NADPH + L-glutamate  (intracellular)
   Genes: POPTR_739274

11. Acetyl-CoA:acetyl-CoA C-acetyltransferase (MNXR341_i), EC 2.3.1.16, 2.3.1.9
   CoA + acetoacetyl-CoA(4-) <-> 2 acetyl-CoA(4-)  (intracellular)
   Genes: POPTR_652350 or POPTR_732472

12. S-adenosyl-L-methionine:cytochrome-c-L-lysine N6-methyltransferase (MNXR3350_i), EC 2.1.1.43, 2.1.1.59, 2.1.1.60
   S-adenosyl-L-homocysteine + Protein N6,N6,N6-trimethyl-L-lysine <-> S-adenosyl-L-methionine + protein N6,N6-dimethyl-L-lysine  (intracellular)
   Genes: POPTR_229952 or POPTR_246290 or POPTR_255095 or POPTR_264791 or POPTR_409038 or POPTR_419224 or POPTR_562064 or POPTR_585029 or POPTR_590678 or POPTR_708413 or POPTR_758229

13. S-adenosyl-L-methionine:cytochrome-c-L-lysine N6-methyltransferase (MNXR59727_i), EC 2.1.1.43, 2.1.1.59, 2.1.1.60
   S-adenosyl-L-homocysteine + protein N6,N6-dimethyl-L-lysine <-> S-adenosyl-L-methionine + Protein N6-methyl-L-lysine  (intracellular)
   Genes: POPTR_229952 or POPTR_246290 or POPTR_255095 or POPTR_264791 or POPTR_409038 or POPTR_419224 or POPTR_562064 or POPTR_585029 or POPTR_590678 or POPTR_708413 or POPTR_758229

14. R03875 (MNXR59554_i), EC 2.1.1.43, 2.1.1.59, 2.1.1.60
   H(+) + S-adenosyl-L-homocysteine + Protein N6-methyl-L-lysine <-> S-adenosyl-L-methionine + Protein lysine  (intracellular)
   Genes: POPTR_229952 or POPTR_246290 or POPTR_255095 or POPTR_264791 or POPTR_409038 or POPTR_419224 or POPTR_562064 or POPTR_585029 or POPTR_590678 or POPTR_708413 or POPTR_758229

15. 2-Oxoadipate:lipoamde 2-oxidoreductase(decarboxylating and acceptor-succinylating) (MNXR48472_i), EC 1.2.4.2
   2 H(+) + 2-oxoadipate(2-) + Enzyme N6-(lipoyl)lysine <-> CO(2) + [Dihydrolipoyllysine-residue succinyltransferase] S-glutaryldihydrolipoyllysine  (intracellular)
   Genes: POPTR_724772 or POPTR_820318

16. Glutaryl-CoA:dihydrolipoamide S-succinyltransferase (MNXR15077_i), EC 2.3.1.61
   dihydrolipoylprotein + glutaryl-CoA(5-) <-> CoA + [Dihydrolipoyllysine-residue succinyltransferase] S-glutaryldihydrolipoyllysine  (intracellular)
   Genes: POPTR_727965 or POPTR_834940

17. L-Pipecolate:oxygen 1,6-oxidoreductase (MNXR3261_i), EC 1.5.3.7
   H(+) + hydrogen peroxide + L-1-piperideine-6-carboxylate <-> dioxygen + L-pipecolate  (intracellular)
   Genes: POPTR_672574

18. L-Pipecolate:(acceptor) 1,6-oxidoreductase (MNXR59342_i), EC 1.5.99.3
   H(+) + FADH2 + L-1-piperideine-6-carboxylate <-> L-pipecolate + FAD  (intracellular)
   Genes: POPTR_672574